L-proline biosynthesis in Aneurinibacillus danicus

Class: Amino-acid biosynthesis. Proteins placed by automatic annotation (unreviewed entries).

Sub-pathway: L-glutamate 5-semialdehyde from L-glutamate
Step 1 of 2: glutamate 5-kinase (EC 2.7.2.11). Genes: proB (ADA01nite_08390, A0A511V3F7)
  L-glutamate + ATP = L-glutamyl 5-phosphate + ADP [RHEA:14877]
Step 2 of 2: glutamate-5-semialdehyde dehydrogenase (EC 1.2.1.41). Genes: proA (ADA01nite_08400, A0A511V397)
  L-glutamate 5-semialdehyde + phosphate + NADP(+) = L-glutamyl 5-phosphate + NADPH + H(+) [RHEA:19541]

Sub-pathway: L-proline from L-glutamate 5-semialdehyde
Step 1 of 1: pyrroline-5-carboxylate reductase (EC 1.5.1.2). Genes: proC_1 (ADA01nite_08410, A0A511V5J3), proC_2 (ADA01nite_20570, A0A511V6L6)
  L-proline + NAD(+) = (S)-1-pyrroline-5-carboxylate + NADH + 2 H(+) [RHEA:14105]
  L-proline + NADP(+) = (S)-1-pyrroline-5-carboxylate + NADPH + 2 H(+) [RHEA:14109]
